One subsystem of EMBL GEMs Novosphingobium fuchskuhlense FNE08 7, a genome-scale metabolic model of Novosphingobium fuchskuhlense FNE08 7: 12 reactions and 10 genes.
The model file names no subsystems; reactions are grouped by the subsystem or pathway that their identifiers have in BiGG, VMH, KEGG or MetaCyc, so a group may be only a fragment of its pathway.

1. Sedoheptulose 1,7-bisphosphate D-glyceraldehyde-3-phosphate-lyase, EC 4.1.2.13
   Sedoheptulose 1,7-bisphosphate <-> Dihydroxyacetone phosphate + D-Erythrose 4-phosphate  (cytosol)
   Genes: WP_067911285.1

2. Transaldolase, EC 2.2.1.2
   Glyceraldehyde 3-phosphate + Sedoheptulose 7-phosphate <-> D-Erythrose 4-phosphate + D-Fructose 6-phosphate  (cytosol)
   Genes: WP_067913524.1

3. Transketolase, EC 2.2.1.1
   D-Erythrose 4-phosphate + D-Xylulose 5-phosphate <-> D-Fructose 6-phosphate + Glyceraldehyde 3-phosphate  (cytosol)
   Genes: WP_067911296.1

4. Transketolase, EC 2.2.1.1
   Alpha-D-Ribose 5-phosphate + D-Xylulose 5-phosphate <-> Glyceraldehyde 3-phosphate + Sedoheptulose 7-phosphate  (cytosol)
   Genes: WP_067911296.1

5. Glucose 6-phosphate dehydrogenase, EC 1.1.1.49
   D-Glucose 6-phosphate + NADP+ <-> 6-phospho-D-glucono-1,5-lactone + H+ + NADPH  (cytosol)
   Genes: WP_067911084.1

6. 6-phosphogluconolactonase, EC 3.1.1.31
   6-phospho-D-glucono-1,5-lactone + H2O -> 6-Phospho-D-gluconate + H+  (cytosol)
   Genes: WP_067912137.1

7. 6-phosphogluconate dehydratase, EC 4.2.1.12
   6-Phospho-D-gluconate -> 2-Dehydro-3-deoxy-D-gluconate 6-phosphate + H2O  (cytosol)
   Genes: WP_067911087.1

8. 2-dehydro-3-deoxy-phosphogluconate aldolase, EC 4.1.2.55
   2-Dehydro-3-deoxy-D-gluconate 6-phosphate -> Glyceraldehyde 3-phosphate + Pyruvate  (cytosol)
   Genes: WP_067913722.1

9. Glucose 6 phosphate isomerase, EC 5.3.1.9
   D-Glucose 6-phosphate <-> Beta D glucose 6 phosphate  (cytosol)
   Genes: WP_067910905.1

10. Beta-D-Glucose-6-phosphate NADP+ 1-oxoreductase, EC 1.1.1.49
   NADP+ + Beta D glucose 6 phosphate -> 6-phospho-D-glucono-1,5-lactone + H+ + NADPH  (cytosol)
   Genes: WP_067911084.1

11. Ribose-5-phosphate isomerase, EC 5.3.1.6
   Alpha-D-Ribose 5-phosphate <-> D-Ribulose 5-phosphate  (cytosol)
   Genes: WP_067908966.1

12. Ribulose 5-phosphate 3-epimerase, EC 5.1.3.1
   D-Ribulose 5-phosphate <-> D-Xylulose 5-phosphate  (cytosol)
   Genes: WP_067906460.1

Genes: WP_067913722.1, WP_067911087.1, WP_067911285.1, WP_067911084.1, WP_067910905.1, WP_067912137.1, WP_067906460.1, WP_067908966.1, WP_067913524.1, WP_067911296.1

Subsystem: Pentose phosphate pathway